A KEGG organism pathway
Organism: Brenneria nigrifluens (Prokaryotes > Bacteria > Enterobacteria > Brenneria)
Derived from the reference map by orthology, which does not show that the pathway is active here.

[Reaction sequence 1]
Step 1: D-Glucuronate <=> D-Fructuronate (R01482, EC 5.3.1.12). Catalysed by glucuronate isomerase: EH206_12700, EH206_19095.
Step 2: D-Fructuronate <=> D-Mannonate. D-Mannonate + NAD+ <=> D-Fructuronate + NADH + H+ (R02454, EC 1.1.1.57). Catalysed by fructuronate reductase: EH206_12695, EH206_17940.
Step 3: D-Mannonate <=> 2-Dehydro-3-deoxy-D-gluconate. D-Mannonate <=> 2-Dehydro-3-deoxy-D-gluconate + H2O (R05606, EC 4.2.1.8). Catalysed by mannonate dehydratase: uxuA (EH206_12690); mannonate dehydratase: EH206_17955.
Step 4: 2-Dehydro-3-deoxy-D-gluconate <=> 2-Dehydro-3-deoxy-6-phospho-D-gluconate. ATP + 2-Dehydro-3-deoxy-D-gluconate <=> ADP + 2-Dehydro-3-deoxy-6-phospho-D-gluconate (R01541, EC 2.7.1.45). Catalysed by 2-dehydro-3-deoxygluconokinase: EH206_21990.
Step 5: 2-Dehydro-3-deoxy-6-phospho-D-gluconate <=> Pyruvate + D-Glyceraldehyde 3-phosphate. 2-Dehydro-3-deoxy-6-phospho-D-gluconate <=> D-Glyceraldehyde 3-phosphate + Pyruvate (R05605, EC 4.1.2.14). Catalysed by 2-dehydro-3-deoxyphosphogluconate aldolase / (4S)-4-hydroxy-2-oxoglutarate aldolase: eda (EH206_12525).

[Further reactions]
UDP-glucose <=> UDP-glucuronate. UDP-glucose + H2O + 2 NAD+ <=> UDP-glucuronate + 2 NADH + 2 H+ (R00286, EC 1.1.1.22). Catalysed by UDPglucose 6-dehydrogenase: EH206_13415, EH206_14210, EH206_15190.
D-Xylulose <=> D-Xylulose 5-phosphate. ATP + D-Xylulose <=> ADP + D-Xylulose 5-phosphate (R01639, EC 2.7.1.17). Catalysed by xylulokinase: xylB (EH206_00560), xylB (EH206_07495).
D-Glucose 1-phosphate => UDP-glucose. UTP + D-Glucose 1-phosphate <=> Diphosphate + UDP-glucose (R00289, EC 2.7.7.9). Catalysed by UTP--glucose-1-phosphate uridylyltransferase: galU (EH206_11265), EH206_15165.
D-Galacturonate <=> D-Tagaturonate (R01983, EC 5.3.1.12). Catalysed by glucuronate isomerase: EH206_12700, EH206_19095.
D-Tagaturonate => D-Altronate. D-Altronate + NAD+ <=> D-Tagaturonate + NADH + H+ (R02555, EC 1.1.1.58). Catalysed by tagaturonate reductase: EH206_22135.
L-Gulonate <=> D-Fructuronate. L-Gulonate + NAD+ <=> D-Fructuronate + NADH + H+ (R10848, EC 1.1.1.380). Catalysed by L-gulonate 5-dehydrogenase: EH206_17950.
3-Dehydro-L-gulonate => 3-Dehydro-L-gulonate 6-phosphate. 3-Dehydro-L-gulonate + ATP <=> 3-Dehydro-L-gulonate 6-phosphate + ADP (R07127, EC 2.7.1.53). Catalysed by L-xylulokinase: EH206_20485.
3-Dehydro-L-gulonate 6-phosphate => L-Xylulose 5-phosphate. 3-Dehydro-L-gulonate 6-phosphate + H+ <=> L-Xylulose 5-phosphate + CO2 (R07125, EC 4.1.1.85). Catalysed by 3-dehydro-L-gulonate-6-phosphate decarboxylase: EH206_01770.
L-Xylulose <=> L-Xylulose 5-phosphate. ATP + L-Xylulose <=> ADP + L-Xylulose 5-phosphate (R01901, EC 2.7.1.53). Catalysed by L-xylulokinase: EH206_20485.
L-Xylulose <=> L-Xylulose 1-phosphate. ATP + L-Xylulose <=> ADP + L-Xylulose 1-phosphate (R01902, EC 2.7.1.5). Catalysed by rhamnulokinase: EH206_14685.
L-Xylulose 1-phosphate <=> Glycerone phosphate + Glycolaldehyde (R01785, EC 4.1.2.19). Catalysed by rhamnulose-1-phosphate aldolase: EH206_14665.
D-Xylonate <=> 2-Dehydro-3-deoxy-D-xylonate. D-Xylonate <=> 2-Dehydro-3-deoxy-D-xylonate + H2O (R02429, EC 4.2.1.82). Catalysed by xylonate dehydratase: EH206_03810.
2-Dehydro-3-deoxy-D-xylonate <=> Pyruvate. 2-Dehydro-3-deoxy-D-xylonate <=> Pyruvate + Glycolaldehyde (R01782, EC 4.1.2.28). Catalysed by 2-dehydro-3-deoxy-D-pentonate aldolase: EH206_03805.
D-Xylose <=> D-Xylulose (R01432, EC 5.3.1.5). Catalysed by xylose isomerase: xylA (EH206_00565).
Pectate => 4-(4-Deoxy-alpha-D-gluc-4-enuronosyl)-D-galacturonate. Pectate <=> 4-(4-Deoxy-alpha-D-gluc-4-enuronosyl)-D-galacturonate + Pectate (R02361, EC 4.2.2.2, 4.2.2.9). Catalysed by pectate lyase: EH206_02105; pectate disaccharide-lyase: EH206_11725.
4-(4-Deoxy-alpha-D-gluc-4-enuronosyl)-D-galacturonate => 5-Dehydro-4-deoxy-D-glucuronate. 4-(4-Deoxy-alpha-D-gluc-4-enuronosyl)-D-galacturonate <=> 2 5-Dehydro-4-deoxy-D-glucuronate (R04382, EC 4.2.2.6). Catalysed by oligogalacturonide lyase: EH206_11840.
Digalacturonate => 4-Deoxy-L-threo-hex-4-enopyranuronate. Digalacturonate <=> 4-Deoxy-L-threo-hex-4-enopyranuronate + D-Galacturonate (R13198, EC 4.2.2.6). Catalysed by oligogalacturonide lyase: EH206_11840.
4-Deoxy-L-threo-hex-4-enopyranuronate <=> 5-Dehydro-4-deoxy-D-glucuronate (R13196, EC 4.2.99.25). Catalysed by unsaturated pyranuronate lyase: EH206_11710.
2-Dehydro-3-deoxy-D-gluconate <=> (4S)-4,6-Dihydroxy-2,5-dioxohexanoate. 2-Dehydro-3-deoxy-D-gluconate + NAD+ <=> (4S)-4,6-Dihydroxy-2,5-dioxohexanoate + NADH + H+ (R01542, EC 1.1.1.127). Catalysed by 2-dehydro-3-deoxy-D-gluconate 5-dehydrogenase: kduD (EH206_11715).
D-Ribulose 5-phosphate <=> D-Xylulose 5-phosphate (R01529, EC 5.1.3.1). Catalysed by ribulose-phosphate 3-epimerase: EH206_02025.
D-Ribulose <=> D-Ribulose 5-phosphate. ATP + D-Ribulose <=> ADP + D-Ribulose 5-phosphate (R01526, EC 2.7.1.16). Catalysed by L-ribulokinase: EH206_10765.
L-Arabinose <=> L-Ribulose (R01761, EC 5.3.1.4). Catalysed by L-arabinose isomerase: EH206_10770.
L-Ribulose <=> L-Ribulose 5-phosphate. ATP + L-Ribulose <=> ADP + L-Ribulose 5-phosphate (R02439, EC 2.7.1.16). Catalysed by L-ribulokinase: EH206_10765.
L-Ribulose 5-phosphate <=> L-Xylulose 5-phosphate (R03244, EC 5.1.3.22). Catalysed by L-ribulose-5-phosphate 3-epimerase: EH206_01765.
L-Ribulose 5-phosphate <=> D-Xylulose 5-phosphate (R05850, EC 5.1.3.4). Catalysed by L-ribulose-5-phosphate 4-epimerase: EH206_01760, araD (EH206_09030).
D-Arabitol <=> D-Xylulose. D-Arabitol + NAD+ <=> D-Xylulose + NADH + H+ (R05604, EC 1.1.1.11). Catalysed by D-arabinitol 4-dehydrogenase: EH206_07490.

[Compounds on the reference map, across all species]
Pyruvate; 2-Oxoglutarate; UDP-glucose; D-Glucose 1-phosphate; Glycerone phosphate; Glycerol; UDP-glucuronate; D-Xylose; D-Glucuronate; D-Ribulose 5-phosphate; 2-Dehydro-3-deoxy-D-gluconate; D-Arabinose; D-Xylulose 5-phosphate; L-Arabinose; Glycolaldehyde; D-Ribulose; D-Xylulose; L-Xylulose; D-Galacturonate; Xylitol; 2,5-Dioxopentanoate; Pectate; Ribitol; D-Lyxose; D-Xylonate; L-Ribulose; D-Mannonate; L-Arabitol; D-Tagaturonate; 3-Dehydro-L-gulonate; Pectin; CDP-ribitol; L-Gulonate; D-Altronate; D-Fructuronate; D-Ribitol 5-phosphate; L-Ribulose 5-phosphate; L-Lyxose; D-Arabitol; D-Xylonolactone; Digalacturonate; L-Glyceraldehyde; D-Xylono-1,4-lactone; beta-D-Glucuronoside; L-Xylulose 5-phosphate; 2-Dehydro-3-deoxy-D-xylonate; 5-Dehydro-4-deoxy-D-glucuronate; (4S)-4,6-Dihydroxy-2,5-dioxohexanoate; (4R,5S)-4,5,6-Trihydroxy-2,3-dioxohexanoate; D-Glucuronate 1-phosphate; L-Xylonate; L-Lyxonate; 4-(4-Deoxy-alpha-D-gluc-4-enuronosyl)-D-galacturonate; L-Xylulose 1-phosphate; 3-Dehydro-L-gulonate 6-phosphate; L-Galactonate; 2-Dehydro-3-deoxy-L-galactonate; D-Ribulose 1-phosphate; 4-Deoxy-L-threo-hex-4-enopyranuronate

Name of this pathway: Pentose and glucuronate interconversions - Brenneria nigrifluens
KEGG pathway bng00040
Class: Metabolism > Carbohydrate metabolism

[Modules complete in this genome]
Glucuronate degradation, glucuronate => pyruvate + glyceraldehyde-3P (M00061)

[Related pathways]
Glycolysis / Gluconeogenesis; Citrate cycle (TCA cycle); Pentose phosphate pathway; Galactose metabolism; Ascorbate and aldarate metabolism; Amino sugar and nucleotide sugar metabolism; Glycerolipid metabolism; Inositol phosphate metabolism; Riboflavin metabolism
